Oxidative phosphorylation in Paracoccus jeotgali

Class: Energy metabolism. Proteins placed by automatic annotation (unreviewed entries).

Member: cytochrome-c oxidase (EC 7.1.1.9). Genes: ccoN (CYR75_06980, A0A2K9MEH6), ctaD (CYR75_12735, A0A2K9MHD2), ctaD (CYR75_09420, A0A2K9MHI4)
  4 Fe(II)-[cytochrome c] + O2 + 8 H(+)(in) = 4 Fe(III)-[cytochrome c] + 2 H2O + 4 H(+)(out) [RHEA:11436]
Other members. Genes: ccoP (CYR75_06965, A0A2K9MHM9)
